Glycolysis / Gluconeogenesis in unclassified Roseburia (metagenomic species pangenome msp_0805)
Subsystem of Gut microbiome atlas model msp_0805, a genome-scale metabolic model of unclassified Roseburia (metagenomic species pangenome msp_0805). It holds 15 reactions.
The model file names no subsystems; reactions are grouped by the subsystem or pathway that their identifiers have in BiGG, VMH, KEGG or MetaCyc, so a group may be only a fragment of its pathway.

reaction | equation | compartment | EC | gene rule | PMID
ATP:oxaloacetate carboxy-lyase (transphosphorylating) | ATP + Oxaloacetate + H+ => ADP + CO2 + Phosphoenolpyruvate | cytosol | 4.1.1.49 | - | -
ATP:pyruvate O2-phosphotransferase | ADP + Phosphoenolpyruvate => ATP + Pyruvate | cytosol | 2.7.1.40 | - | -
pyruvate:thiamin diphosphate acetaldehydetransferase | Pyruvate + TPP + H+ => CO2 + 2-Hydroxyethyl-ThPP | cytosol | 1.2.4.1, 2.2.1.6, 4.1.1.1 | - | -
(S)-Lactate:NAD+ oxidoreductase | NADH + Pyruvate + H+ => NAD + L-Lactate | cytosol | 1.1.1.27 | - | -
2-Phospho-D-glycerate hydro-lyase | 2-Phospho-D-glycerate <=> H2O + Phosphoenolpyruvate | cytosol | 4.2.1.11 | - | -
GTP:oxaloacetate carboxy-lyase (transphosphorylating) | Oxaloacetate + GTP + H+ => CO2 + GDP + Phosphoenolpyruvate | cytosol | 4.1.1.32 | - | -
ITP:oxaloacetate carboxy-lyase (transphosphorylating) | Oxaloacetate + H+ + ITP => CO2 + Phosphoenolpyruvate + IDP | cytosol | 4.1.1.32 | - | -
Ethanol:NADP+ oxidoreductase | NADP + Ethanol <=> NADPH + H+ + Acetaldehyde | cytosol | 1.1.1.2, 1.1.1.71 | - | -
alpha-D-Glucose 1-phosphate 1,6-phosphomutase | Glucose-1-phosphate <=> D-glucose-6-phosphate | cytosol | 5.4.2.2, 5.4.2.5 | - | -
alpha-D-Glucose 6-phosphate ketol-isomerase | D-glucose-6-phosphate <=> beta-D-Glucose 6-phosphate | cytosol | 5.1.3.15, 5.3.1.9 | - | -
beta-D-Glucose 6-phosphate ketol-isomerase | beta-D-Glucose 6-phosphate <=> D-fructose-6-phosphate | cytosol | 5.3.1.9 | - | -
ATP:3-phospho-D-glycerate 1-phosphotransferase | ADP + 1,3-Bisphospho-D-glycerate => ATP + H+ + 3-Phosphoglycerate | cytosol | 2.7.2.3 | - | -
2-Phospho-D-glycerate 2,3-phosphomutase | 2-Phospho-D-glycerate <=> 3-Phosphoglycerate | cytosol | 5.4.2.1, 5.4.2.4 | - | -
alpha-D-Glucose 1-epimerase | D-Glucose <=> beta-D-Glucose | cytosol | 5.1.3.3 | - | -
ATP:D-glucose 6-phosphotransferase | ATP + beta-D-Glucose => ADP + beta-D-Glucose 6-phosphate | cytosol | 2.7.1.1, 2.7.1.2 | - | -